A KEGG organism pathway
Organism: Branchiostoma floridae (Florida lancelet) (Eukaryotes > Animals > other Chordates > Cephalochordates)
Genes are placed on KEGG's reference pathway by orthology. The organism may not use every step.

[Reaction sequence 1]
1. Tetrahydrofolate <=> 5,10-Methylenetetrahydrofolate. 5,10-Methylenetetrahydrofolate + Glycine + H2O <=> Tetrahydrofolate + L-Serine (R00945, EC 2.1.2.1). Catalysed by glycine hydroxymethyltransferase: 118403214, 118403235.
2. 5,10-Methylenetetrahydrofolate <=> 5,10-Methenyltetrahydrofolate. 5,10-Methylenetetrahydrofolate + NADP+ <=> 5,10-Methenyltetrahydrofolate + NADPH (R01220, EC 1.5.1.5). Catalysed by methylenetetrahydrofolate dehydrogenase (NADP+) / methenyltetrahydrofolate cyclohydrolase / formyltetrahydrofolate synthetase: 118416985. Alternatively: 5,10-Methylenetetrahydrofolate + NAD+ <=> 5,10-Methenyltetrahydrofolate + NADH (R01218, EC 1.5.1.15). Catalysed by methylenetetrahydrofolate dehydrogenase(NAD+) / 5,10-methenyltetrahydrofolate cyclohydrolase: 118412686.
3. 5,10-Methenyltetrahydrofolate <=> 10-Formyltetrahydrofolate. 5,10-Methenyltetrahydrofolate + H2O <=> 10-Formyltetrahydrofolate + H+ (R01655, EC 3.5.4.9). Catalysed by methylenetetrahydrofolate dehydrogenase (NADP+) / methenyltetrahydrofolate cyclohydrolase / formyltetrahydrofolate synthetase: 118416985; methylenetetrahydrofolate dehydrogenase(NAD+) / 5,10-methenyltetrahydrofolate cyclohydrolase: 118412686.
4. 10-Formyltetrahydrofolate <=> Tetrahydrofolate. Tetrahydrofolate + Formate + ATP <=> ADP + Orthophosphate + 10-Formyltetrahydrofolate (R00943, EC 6.3.4.3). Catalysed by methylenetetrahydrofolate dehydrogenase (NADP+) / methenyltetrahydrofolate cyclohydrolase / formyltetrahydrofolate synthetase: 118416985.

[Further reactions]
  5-Methyltetrahydrofolate <=> Tetrahydrofolate. 5-Methyltetrahydrofolate + L-Homocysteine <=> Tetrahydrofolate + L-Methionine (R00946, EC 2.1.1.13). Catalysed by 5-methyltetrahydrofolate--homocysteine methyltransferase: 118409628.
  Tetrahydrofolate <=> 5,10-Methylenetetrahydrofolate. [Protein]-S8-aminomethyldihydrolipoyllysine + Tetrahydrofolate <=> Dihydrolipoylprotein + 5,10-Methylenetetrahydrofolate + Ammonia (R04125, EC 2.1.2.10). Catalysed by glycine cleavage system T protein (aminomethyltransferase): 118415317.
  5,10-Methylenetetrahydrofolate => 5-Methyltetrahydrofolate. 5-Methyltetrahydrofolate + NADP+ <=> 5,10-Methylenetetrahydrofolate + NADPH + H+ (R01224, EC 1.5.1.53). Catalysed by methylenetetrahydrofolate reductase (NADPH): 118430292.
  5,10-Methylenetetrahydrofolate <=> Dihydrofolate. dUMP + 5,10-Methylenetetrahydrofolate <=> Dihydrofolate + dTMP (R02101, EC 2.1.1.45). Catalysed by thymidylate synthase: 118409720.
  Dihydrofolate <=> Tetrahydrofolate. Tetrahydrofolate + NAD+ <=> Dihydrofolate + NADH + H+ (R00936, EC 1.5.1.3). Catalysed by dihydrofolate reductase: 118412318.
  Dihydrofolate <=> Tetrahydrofolate. Tetrahydrofolate + NADP+ <=> Dihydrofolate + NADPH + H+ (R00939, EC 1.5.1.3). Catalysed by dihydrofolate reductase: 118412318.
  5,10-Methenyltetrahydrofolate => Folinic acid. Folinic acid <=> 5,10-Methenyltetrahydrofolate + H2O (R02300, EC 2.1.2.10). Catalysed by glycine cleavage system T protein (aminomethyltransferase): 118415317.
  Folinic acid => 5,10-Methenyltetrahydrofolate. ATP + Folinic acid + H+ <=> ADP + Orthophosphate + 5,10-Methenyltetrahydrofolate (R02301, EC 6.3.3.2). Catalysed by 5-formyltetrahydrofolate cyclo-ligase: 118410015.
  5,10-Methenyltetrahydrofolate <=> 5-Formiminotetrahydrofolate. 5-Formiminotetrahydrofolate + H+ <=> 5,10-Methenyltetrahydrofolate + Ammonia (R02302, EC 4.3.1.4). Catalysed by glutamate formiminotransferase / formiminotetrahydrofolate cyclodeaminase: 118424509.
  5-Formiminotetrahydrofolate <=> Tetrahydrofolate. 5-Formiminotetrahydrofolate + L-Glutamate <=> Tetrahydrofolate + N-Formimino-L-glutamate (R02287, EC 2.1.2.5). Catalysed by glutamate formiminotransferase / formiminotetrahydrofolate cyclodeaminase: 118424509.
  5,10-Methenyltetrahydrofolate => Tetrahydrofolate. 5'-Phosphoribosylglycinamide + 5,10-Methenyltetrahydrofolate + H2O <=> 5'-Phosphoribosyl-N-formylglycinamide + Tetrahydrofolate (R04326, EC 2.1.2.2). Catalysed by phosphoribosylamine--glycine ligase / phosphoribosylglycinamide formyltransferase / phosphoribosylformylglycinamidine cyclo-ligase: 118423361.
  Folinic acid => Tetrahydrofolate. Folinic acid + L-Glutamate <=> Tetrahydrofolate + N-Formyl-L-glutamate (R03189, EC 2.1.2.5). Catalysed by glutamate formiminotransferase / formiminotetrahydrofolate cyclodeaminase: 118424509.
  10-Formyltetrahydrofolate => Tetrahydrofolate. 10-Formyltetrahydrofolate + NADP+ + H2O <=> Tetrahydrofolate + CO2 + NADPH + H+ (R00941, EC 1.5.1.6). Catalysed by formyltetrahydrofolate dehydrogenase: 118416886.
  10-Formyltetrahydrofolate => Tetrahydrofolate. L-Methionyl-tRNA + 10-Formyltetrahydrofolate <=> Tetrahydrofolate + N-Formylmethionyl-tRNA (R03940, EC 2.1.2.9). Catalysed by methionyl-tRNA formyltransferase: 118411938.
  10-Formyltetrahydrofolate <=> Tetrahydrofolate. 10-Formyltetrahydrofolate + 5'-Phosphoribosylglycinamide <=> Tetrahydrofolate + 5'-Phosphoribosyl-N-formylglycinamide (R04325, EC 2.1.2.2). Catalysed by phosphoribosylamine--glycine ligase / phosphoribosylglycinamide formyltransferase / phosphoribosylformylglycinamidine cyclo-ligase: 118423361.
  10-Formyltetrahydrofolate <=> Tetrahydrofolate. 10-Formyltetrahydrofolate + 1-(5'-Phosphoribosyl)-5-amino-4-imidazolecarboxamide <=> Tetrahydrofolate + 1-(5'-Phosphoribosyl)-5-formamido-4-imidazolecarboxamide (R04560, EC 2.1.2.3). Catalysed by phosphoribosylaminoimidazolecarboxamide formyltransferase / IMP cyclohydrolase: 118430727.
  Folate => Tetrahydrofolate. Tetrahydrofolate + 2 NAD+ <=> Folate + 2 NADH + 2 H+ (R00937, EC 1.5.1.3). Catalysed by dihydrofolate reductase: 118412318.
  Folate => Tetrahydrofolate. Tetrahydrofolate + 2 NADP+ <=> Folate + 2 NADPH + 2 H+ (R00940, EC 1.5.1.3). Catalysed by dihydrofolate reductase: 118412318.
  Folate <=> Dihydrofolate. Dihydrofolate + NAD+ <=> Folate + NADH + H+ (R02235, EC 1.5.1.3). Catalysed by dihydrofolate reductase: 118412318.
  Folate <=> Dihydrofolate. Dihydrofolate + NADP+ <=> Folate + NADPH + H+ (R02236, EC 1.5.1.3). Catalysed by dihydrofolate reductase: 118412318.

The pathway described above: One carbon pool by folate - Branchiostoma floridae (Florida lancelet)
KEGG pathway bfo00670
Class: Metabolism > Metabolism of cofactors and vitamins

[Modules complete in this genome]
  Methionine degradation (M00035)
  C1-unit interconversion, eukaryotes (M00141)
  Cysteine biosynthesis, homocysteine + serine => cysteine (M00338)
  Betaine biosynthesis, choline => betaine (M00555)
  Glycine cleavage system (M00621)
  Betaine metabolism, animals, betaine => glycine (M00974)
